NAD(+) biosynthesis in Phytomonospora endophytica

Class: Cofactor biosynthesis. Proteins placed by automatic annotation (unreviewed entries).

Sub-pathway: iminoaspartate from L-aspartate (oxidase route)
Step 1 of 1: L-aspartate oxidase (EC 1.4.3.16). Genes: HNR73_007738 (A0A841G507)
  L-aspartate + O2 = iminosuccinate + H2O2 [RHEA:25876]

Sub-pathway: nicotinate D-ribonucleotide from nicotinate
Step 1 of 1: nicotinate phosphoribosyltransferase (EC 6.3.4.21). Genes: HNR73_007047 (A0A841FSZ0)
  5-phospho-alpha-D-ribose 1-diphosphate + nicotinate + ATP + H2O = nicotinate beta-D-ribonucleotide + ADP + phosphate + diphosphate [RHEA:36163]

Sub-pathway: quinolinate from L-kynurenine
Step 2 of 3: kynureninase (EC 3.7.1.3). Genes: kynU (HNR73_000116, A0A841F946)
  L-kynurenine + H2O = anthranilate + L-alanine + H(+) [RHEA:16813]
  3-hydroxy-L-kynurenine + H2O = 3-hydroxyanthranilate + L-alanine + H(+) [RHEA:25143]

Sub-pathway: quinolinate from iminoaspartate
Step 1 of 1: quinolinate synthase (EC 2.5.1.72). Genes: nadA (HNR73_002639, A0A841FGK6)
  iminosuccinate + dihydroxyacetone phosphate = quinolinate + phosphate + 2 H2O + H(+) [RHEA:25888]

Sub-pathway: nicotinate D-ribonucleotide from quinolinate
Step 1 of 1: nicotinate-nucleotide diphosphorylase (carboxylating) (EC 2.4.2.19). Genes: HNR73_007739 (A0A841G6Z1)
  nicotinate beta-D-ribonucleotide + CO2 + diphosphate = quinolinate + 5-phospho-alpha-D-ribose 1-diphosphate + 2 H(+) [RHEA:12733]

Sub-pathway: deamido-NAD(+) from nicotinate D-ribonucleotide
Step 1 of 1: nicotinate-nucleotide adenylyltransferase (EC 2.7.7.18). Genes: nadD (HNR73_001888, A0A841FJM4)
  nicotinate beta-D-ribonucleotide + ATP + H(+) = deamido-NAD(+) + diphosphate [RHEA:22860]

Sub-pathway: NAD(+) from deamido-NAD(+) (L-Gln route)
Step 1 of 1: NAD(+) synthase (glutamine-hydrolyzing) (EC 6.3.5.1). Genes: nadE (HNR73_000251, A0A841FID0)
  deamido-NAD(+) + L-glutamine + ATP + H2O = L-glutamate + AMP + diphosphate + NAD(+) + H(+) [RHEA:24384]
